Reactions with no subsystem in Chordaria linearis (part 2 of 11)
Subsystem of phaeogem Chordaria linearis, a genome-scale metabolic model of Chordaria linearis. It holds 1128 reactions and 3360 genes.

118. acyl-[acyl-carrier-protein] synthetase  (n-C16:0)
   palmitate + a soluble [acyl-carrier protein] + ATP => a palmitoyl-[acp] + AMP + diphosphate  (cytosol)
   Genes: C_linearis_contig29_7485_1

119. crossover junction endodeoxyribonuclease
   DNA combined with exogenous DNA to form a recombinational junction + H2O => resolution of recombinational junction formation of two intact strands  (cytosol)
   Genes: (C_linearis_contig10_491_1) or (C_linearis_contig97_17074_1) or (C_linearis_contig78_15361_1) or (C_linearis_contig13_2385_1 and C_linearis_contig13_2384_1) or (C_linearis_contig45_10925_1) or (C_linearis_contig76_15219_1) or (C_linearis_contig71_14824_1)

120. 3 tRNase
   a tRNA precursor + H2O => mature tRNA + a single-stranded oligoribonucleotide  (cytosol)
   Genes: (C_linearis_contig13_2423_1) or (C_linearis_contig120_2028_1) or (C_linearis_contig6_13046_1) or (C_linearis_contig3_7775_1) or (C_linearis_contig24_6234_1) or (C_linearis_contig37_9301_1)

121. RNase E
   RNase E degradation substrate mRNA + H2O => an mRNA fragment  (cytosol)
   Genes: (C_linearis_contig15_3349_1) or (C_linearis_contig70_14682_1) or (C_linearis_contig50_11822_1)

122. ribonuclease III
   RNase III mRNA processing substrate + 2 H2O => RNase III processing product mRNA + 2 an mRNA fragment  (cytosol)
   Genes: (C_linearis_contig4_9767_1) or (C_linearis_contig54_12399_1) or (C_linearis_contig29_7392_1) or (C_linearis_contig16_3656_1 and C_linearis_contig16_3655_1) or (C_linearis_contig9_16502_1) or (C_linearis_contig5_11715_1) or (C_linearis_contig9_16496_1) or (C_linearis_contig54_12400_1) or (C_linearis_contig16_3656_1 and C_linearis_contig16_3655_1 and C_linearis_contig5_11715_1) or (C_linearis_contig9_16502_1 and C_linearis_contig9_16496_1)

123. RNA*DNA hybrid ribonucleotidohydrolase
   a RNA-DNA hybrid + H2O => DNA + a nucleoside 5'-monophosphate  (cytosol)
   Genes: (C_linearis_contig14_2903_1) or (C_linearis_contig6_13159_1) or (C_linearis_contig80_15919_1) or (C_linearis_contig3_7672_1) or (C_linearis_contig10_484_1) or (C_linearis_contig13_2231_1) or (C_linearis_contig107_1011_1) or (C_linearis_contig13_2446_1) or (C_linearis_contig15_3096_1) or (C_linearis_contig37_9283_1) or (C_linearis_contig19_4527_1) or (C_linearis_contig155_3483_1) or (C_linearis_contig49_11386_1)

124. 5-(Methylthio)-2,3-dioxopentyl-phosphate phosphohydrolase
   5-(methylsulfanyl)-2,3-dioxopentyl 1-phosphate + H2O => H+ + 1,2-dihydroxy-5-(methylsulfanyl)pent-1-en-3-one + phosphate  (cytosol)
   Genes: C_linearis_contig14_2763_1

125. Staphylococcus aureus nuclease
   a generic polynucleotide substrate + H2O => a 3' phosphooligonucleotide RNA + a nucleoside 3'-monophosphate  (cytosol)
   Genes: C_linearis_contig56_12552_1

126. 1-phosphatidyl-1D-myo-inositol 1,2-diacyl-sn-glycerol-lyase (1D-myo-inositol-1,2-cyclic-phosphate-forming)
   a 1-phosphatidyl-1D-myo-inositol => a 1,2-diacyl-sn-glycerol + D-myo-inositol 1,2-cyclic phosphate  (cytosol)
   Genes: (C_linearis_contig4_9947_1) or (C_linearis_contig42_10398_1) or (C_linearis_contig42_10398_1 and C_linearis_contig42_10401_1) or (C_linearis_contig42_10401_1)

127. Adenosine 3',5'-phosphate 5'-nucleotidohydrolase
   a nucleoside cyclic 3',5'-monophosphate + H2O => a nucleoside 5'-monophosphate + H+  (cytosol)
   Genes: (C_linearis_contig14_2926_1) or (C_linearis_contig52_12109_1) or (C_linearis_contig31_8258_1) or (C_linearis_contig18_4297_1) or (C_linearis_contig41_10388_1) or (C_linearis_contig84_16087_1) or (C_linearis_contig3_7534_1) or (C_linearis_contig58_12816_1) or (C_linearis_contig106_968_1) or (C_linearis_contig84_16088_1) or (C_linearis_contig10_630_1) or (C_linearis_contig8_15594_1)

128. 2',3'-cyclic AMP phosphodiesterase
   H2O + a ribonucleoside 2',3'-cyclic phosphate => a ribonucleoside 2'-phosphate + H+  (cytosol)
   Genes: C_linearis_contig66_13890_1

129. N-acetyl-D-galactosamine-4-sulfate 4-sulfohydrolase
   H2O + a [chondroitin-sulfate] containing 4-O-sulfo-N-acetylgalactosamine => a [chondroitin] containing N-acetyl-galactosamine + sulfate + H+  (cytosol)
   Genes: (C_linearis_contig15_3212_1) or (C_linearis_contig133_2640_1 and C_linearis_contig55_12479_1 and C_linearis_contig33_8731_1) or (C_linearis_contig3_7510_1) or (C_linearis_contig33_8724_1)

130. 2-acetamido-2-deoxy-D-glucose 6-sulfate sulfatase
   [heparan sulfate]-α-N-acetyl-D-glucosamine 6-O-sulfate + H2O => a [heparan sulfate]-N-acetyl-α-D-glucosamine + sulfate + H+  (cytosol)
   Genes: C_linearis_contig1_218_1

131. 1,6-alpha-D-mannan mannanohydrolase
   H2O + an unbranched α-(1,6)-D-mannan => 2 a 1,6-α-D-mannosyloligosaccharide  (cytosol)
   Genes: C_linearis_contig3_7775_1

132. alpha-D-glucosiduronate glucuronohydrolase
   H2O + an α-D-glucuronoside => D-glucopyranuronate + an alcohol  (cytosol)
   Genes: predicted_M_clavaeformis_F_contig543_15423_1_vs_C-linearis_contig19

133. 3'-phosphoadenylyl-sulfate:alcohol sulfotransferase
   3'-phosphoadenylyl-sulfate + an alcohol => adenosine 3',5'-bisphosphate + an organosulfate + H+  (cytosol)
   Genes: C_linearis_contig43_10764_1 and C_linearis_contig4_9731_1

134. Adenosine 3',5'-bisphosphate 3'(2')-phosphohydrolase
   adenosine 3',5'-bisphosphate + H2O => phosphate + AMP  (cytosol)
   Genes: (C_linearis_contig8_15567_1) or (C_linearis_contig32_8477_1) or (C_linearis_contig24_6114_1) or (C_linearis_contig32_8477_1 and C_linearis_contig51_11919_1) or (C_linearis_contig51_11919_1)

135. holo-[acyl-carrier-protein] synthase
   an apo-AsbD acyl-carrier protein + CoA <=> adenosine 3',5'-bisphosphate + a holo-[AsbD acyl-carrier protein] + H+  (cytosol)
   Genes: (C_linearis_contig76_15249_1) or (C_linearis_contig99_17194_1) or (C_linearis_contig76_15248_1)

136. holo-[acyl-carrier-protein] synthase
   an apo-[VibB aryl-carrier protein] + CoA <=> a holo-[VibB aryl-carrier protein] + adenosine 3',5'-bisphosphate + H+  (cytosol)
   Genes: (C_linearis_contig99_17194_1) or (C_linearis_contig76_15248_1) or (C_linearis_contig76_15249_1)

137. beta-galactosidase
   a β-D-galactoside + H2O => a non galactosylated galactose acceptor + Galactose  (cytosol)
   Genes: (C_linearis_contig54_12463_1) or (C_linearis_contig114_1595_1) or (C_linearis_contig80_15872_1) or (C_linearis_contig54_12462_1) or (C_linearis_contig71_14783_1) or (C_linearis_contig54_12462_1 and C_linearis_contig54_12463_1) or (C_linearis_contig1_55_1) or (C_linearis_contig80_15872_1 and C_linearis_contig114_1595_1)

138. D-Galactose:oxygen 6-oxidoreductase
   Galactose + dioxygen => D-galacto-hexodialdose + hydrogen peroxide  (cytosol)
   Genes: (C_linearis_contig87_16282_1) or (C_linearis_contig4_9912_1) or (C_linearis_contig87_16280_1) or (C_linearis_contig87_16281_1) or (C_linearis_contig70_14722_1 and C_linearis_contig4_9916_1 and C_linearis_contig70_14733_1 and C_linearis_contig4_9913_1 and C_linearis_contig4_9917_1 and C_linearis_contig70_14725_1) or (C_linearis_contig4_9916_1) or (C_linearis_contig70_14722_1) or (C_linearis_contig86_16263_1) or (C_linearis_contig70_14722_1 and C_linearis_contig70_14725_1) or (C_linearis_contig4_9917_1) or (C_linearis_contig34_8802_1) or (C_linearis_contig7_14390_1 and C_linearis_contig44_10770_1) or (C_linearis_contig4_9913_1) or (C_linearis_contig70_14733_1) or (C_linearis_contig13_2428_1)

139. RXN-14409
   aldehydo-D-galactose <=> Galactose  (cytosol)

140. beta-D-mannosidase
   a β-D-mannoside + H2O => β-D-mannopyranose + a non glycosylated sugar acceptor  (cytosol)
   Genes: (C_linearis_contig23_5938_1) or (C_linearis_contig79_15423_1)

141. 3.2.1.35-RXN
   hyaluronan + H2O => hyaluronate  (cytosol)
   Genes: C_linearis_contig2_4816_1

142. alpha-galactosidase
   a globotriosylceramide + H2O => a lactosylceramide + Galactose  (cytosol)
   Genes: (C_linearis_contig61_13441_1) or (C_linearis_contig113_1568_1) or (C_linearis_contig61_13441_1 and C_linearis_contig113_1568_1)

143. 3.2.1.52-RXN
   an N-acetyl-β-D-hexosaminide + H2O => an N-acetyl-β-D-hexosamine + an alcohol  (cytosol)
   Genes: (C_linearis_contig61_13436_1) or (C_linearis_contig68_14185_1) or (C_linearis_contig24_6154_1)

144. 1,3-(1,3,1,4)-beta-D-glucan 3(4)-glucanohydrolase
   a β-D-glucan with a C3-substituted glucose + H2O => 2 a β-D glucan  (cytosol)
   Genes: (C_linearis_contig73_14963_1) or (C_linearis_contig18_4236_1) or (C_linearis_contig104_874_1) or (C_linearis_contig53_12324_1) or (C_linearis_contig104_872_1 and C_linearis_contig104_871_1 and C_linearis_contig74_15001_1) or (C_linearis_contig74_15003_1) or (C_linearis_contig74_15001_1) or (C_linearis_contig104_874_1 and C_linearis_contig73_14963_1 and C_linearis_contig74_15003_1) or (C_linearis_contig104_874_1 and C_linearis_contig73_14963_1 and C_linearis_contig53_12324_1 and C_linearis_contig104_871_1 and C_linearis_contig104_872_1 and C_linearis_contig74_15001_1 and C_linearis_contig74_15003_1)

145. N,N'-diacetylchitobiosyl beta-N-acetylglucosaminidase
   a glycopeptide-D-mannosyl-N4-(N-acetyl-D-glucosaminyl)2-asparagine + H2O => N-acetyl-D-glucosamine-asparagine + a glycopeptide-D-mannosyl-N4-N-acetyl-D-glucosamine  (cytosol)
   Genes: C_linearis_contig24_6154_1

146. Pyr5N
   a pyrimidine ribonucleotide + H2O => D-ribose 5-phosphate + a pyrimidine base  (cytosol)
   Genes: C_linearis_contig51_11964_1

147. 3-methyladenine DNA glycosylase II
   an alkylated DNA + H2O => a DNA containing an apurinic/apyrimidinic site + an alkylated nucleobase  (cytosol)
   Genes: C_linearis_contig19_4570_1

148. AP endonuclease class I
   a DNA containing an apurinic/apyrimidinic site => a DNA with 3'-terminal unsaturated sugar + a 5'-phospho-[DNA] + H+  (cytosol)
   Genes: (C_linearis_contig43_10707_1) or (C_linearis_contig87_16322_1) or (C_linearis_contig73_14932_1) or (C_linearis_contig15_3403_1) or (C_linearis_contig84_16125_1) or (C_linearis_contig42_10504_1) or (C_linearis_contig54_12449_1) or (C_linearis_contig3_7976_1) or (C_linearis_contig27_6706_1) or (C_linearis_contig37_9283_1) or (C_linearis_contig23_5919_1) or (C_linearis_contig29_7434_1) or (C_linearis_contig72_14880_1) or (C_linearis_contig23_5956_1) or (C_linearis_contig27_6832_1)

149. DNA joinase
   ATP + a [DNA]-3'-hydroxyl + a 5'-phospho-[DNA] => a deoxyribonucleic acid + AMP + diphosphate  (cytosol)
   Genes: (C_linearis_contig28_6999_1) or (C_linearis_contig25_6300_1) or (C_linearis_contig74_15028_1) or (C_linearis_contig13_2272_1) or (C_linearis_contig1_298_1) or (C_linearis_contig6_13195_1) or (C_linearis_contig1_141_1) or (C_linearis_contig69_14276_1)

150. 3.1.11.1-RXN
   a deoxyribonucleic acid + H2O => a deoxyribonucleic acid + a 2'-deoxyribonucleoside 5'-monophosphate  (cytosol)
   Genes: (C_linearis_contig55_12536_1 and C_linearis_contig93_16899_1 and C_linearis_contig15_3123_1 and C_linearis_contig64_13723_1) or (C_linearis_contig11_1359_1) or (C_linearis_contig47_11133_1 and C_linearis_contig72_14913_1) or (C_linearis_contig50_11838_1) or (C_linearis_contig25_6496_1 and C_linearis_contig111_1502_1 and C_linearis_contig36_9080_1 and C_linearis_contig22_5591_1 and C_linearis_contig2_4787_1 and C_linearis_contig107_1028_1 and C_linearis_contig27_6810_1 and C_linearis_contig5_11746_1 and C_linearis_contig22_5622_1 and C_linearis_contig28_7202_1 and C_linearis_contig13_2342_1) or (C_linearis_contig20_5120_1) or (C_linearis_contig18_4194_1) or (C_linearis_contig15_3251_1 and C_linearis_contig5_11747_1) or (C_linearis_contig8_15512_1) or (C_linearis_contig36_9080_1 and C_linearis_contig22_5591_1 and C_linearis_contig2_4787_1 and C_linearis_contig107_1028_1 and C_linearis_contig22_5622_1) or (C_linearis_contig27_6949_1) or (C_linearis_contig27_6755_1) or (C_linearis_contig82_16039_1) or (C_linearis_contig64_13763_1) or (C_linearis_contig9_16650_1 and C_linearis_contig110_1453_1 and C_linearis_contig30_8138_1 and C_linearis_contig9_16649_1 and C_linearis_contig31_8432_1 and C_linearis_contig110_1454_1 and C_linearis_contig27_6950_1 and C_linearis_contig42_10417_1 and C_linearis_contig8_15512_1) or (C_linearis_contig110_1453_1) or (C_linearis_contig31_8432_1 and C_linearis_contig42_10417_1 and C_linearis_contig8_15512_1 and C_linearis_contig110_1454_1) or (C_linearis_contig111_1502_1 and C_linearis_contig5_11746_1) or (C_linearis_contig5_11704_1 and C_linearis_contig2_4788_1) or (C_linearis_contig15_3420_1 and C_linearis_contig157_3493_1 and C_linearis_contig6_13068_1 and C_linearis_contig135_2664_1 and C_linearis_contig19_4589_1 and C_linearis_contig4_9879_1) or (C_linearis_contig13_2342_1) or (C_linearis_contig9_16650_1) or (C_linearis_contig48_11316_1) or (C_linearis_contig55_12536_1 and C_linearis_contig15_3123_1 and C_linearis_contig64_13723_1) or (C_linearis_contig6_13088_1) or (C_linearis_contig27_6752_1) or (C_linearis_contig27_6753_1 and C_linearis_contig6_13088_1 and C_linearis_contig27_6754_1 and C_linearis_contig35_8991_1) or (C_linearis_contig27_6753_1 and C_linearis_contig27_6754_1) or (C_linearis_contig27_6752_1 and C_linearis_contig27_6753_1 and C_linearis_contig15_3420_1 and C_linearis_contig27_6754_1 and C_linearis_contig135_2664_1 and C_linearis_contig6_13068_1 and C_linearis_contig6_13088_1 and C_linearis_contig35_8991_1 and C_linearis_contig157_3493_1 and C_linearis_contig19_4589_1 and C_linearis_contig4_9879_1) or (C_linearis_contig35_8991_1) or (C_linearis_contig27_6753_1 and C_linearis_contig27_6754_1 and C_linearis_contig35_8991_1) or (C_linearis_contig46_10985_1) or (C_linearis_contig6_13069_1) or (C_linearis_contig56_12603_1) or (C_linearis_contig89_16400_1) or (C_linearis_contig37_9228_1)

151. DNA-DIRECTED-DNA-POLYMERASE-RXN
   a 2'-deoxyribonucleoside 5'-triphosphate + a deoxyribonucleic acid => diphosphate + a deoxyribonucleic acid  (cytosol)
   Genes: (C_linearis_contig51_11922_1) or (C_linearis_contig64_13754_1) or (C_linearis_contig8_15638_1) or (C_linearis_contig11_1300_1) or (C_linearis_contig23_5879_1) or (C_linearis_contig6_12952_1) or (C_linearis_contig44_10814_1) or (C_linearis_contig3_7594_1) or (C_linearis_contig13_2400_1) or (C_linearis_contig5_11650_1) or (C_linearis_contig14_2903_1) or (C_linearis_contig2_4865_1) or (C_linearis_contig19_4656_1) or (C_linearis_contig7_14620_1) or (C_linearis_contig74_15028_1) or (C_linearis_contig30_8081_1) or (C_linearis_contig50_11813_1) or (C_linearis_contig150_3424_1) or (C_linearis_contig2_4831_1) or (C_linearis_contig52_12108_1) or (C_linearis_contig107_1047_1) or (C_linearis_contig28_7070_1) or (C_linearis_contig26_6630_1) or (C_linearis_contig118_1764_1) or (C_linearis_contig24_6180_1) or (C_linearis_contig41_10362_1) or (C_linearis_contig35_9006_1) or (C_linearis_contig43_10603_1) or (C_linearis_contig24_6134_1) or (C_linearis_contig7_14469_1) or (C_linearis_contig27_6875_1) or (C_linearis_contig41_10344_1) or (C_linearis_contig18_4179_1) or (C_linearis_contig69_14202_1) or (C_linearis_contig75_15090_1) or (C_linearis_contig5_11708_1) or (C_linearis_contig13_2446_1) or (C_linearis_contig38_9448_1) or (C_linearis_contig105_930_1) or (C_linearis_contig43_10603_1 and C_linearis_contig24_6138_1) or (C_linearis_contig71_14747_1) or (C_linearis_contig3_7574_1) or (C_linearis_contig11_1273_1) or (C_linearis_contig16_3731_1) or (C_linearis_contig113_1556_1) or (C_linearis_contig17_4065_1) or (C_linearis_contig6_12952_1 and C_linearis_contig113_1556_1) or (C_linearis_contig87_16318_1) or (C_linearis_contig53_12189_1 and C_linearis_contig53_12190_1) or (C_linearis_contig89_16424_1) or (C_linearis_contig64_13716_1) or (C_linearis_contig47_11087_1) or (C_linearis_contig88_16337_1) or (C_linearis_contig49_11386_1) or (C_linearis_contig155_3483_1) or (C_linearis_contig19_4527_1) or (C_linearis_contig15_3189_1) or (C_linearis_contig17_4064_1 and C_linearis_contig17_4065_1) or (C_linearis_contig165_3820_1) or (C_linearis_contig36_9058_1)

152. DNA-NUCLEOTIDYLEXOTRANSFERASE-RXN
   a 2'-deoxyribonucleoside 5'-triphosphate + a deoxyribonucleic acid <=> diphosphate + a deoxyribonucleic acid  (cytosol)
   Genes: C_linearis_contig19_4656_1

153. RNA-directed DNA polymerase
   a 2'-deoxyribonucleoside 5'-triphosphate + a deoxyribonucleic acid => diphosphate + a deoxyribonucleic acid  (cytosol)
   Genes: (C_linearis_contig1_427_1) or (C_linearis_contig77_15265_1) or (C_linearis_contig26_6541_1 and C_linearis_contig49_11385_1 and C_linearis_contig14_2880_1 and C_linearis_contig10_453_1 and C_linearis_contig102_769_1 and C_linearis_contig67_13986_1 and C_linearis_contig58_12811_1 and C_linearis_contig16_3718_1 and C_linearis_contig55_12492_1 and C_linearis_contig107_1054_1) or (C_linearis_contig77_15266_1) or (C_linearis_contig47_11087_1) or (C_linearis_contig61_13378_1) or (C_linearis_contig52_12170_1 and C_linearis_contig57_12735_1 and C_linearis_contig25_6456_1 and C_linearis_contig19_4513_1 and C_linearis_contig78_15376_1) or (C_linearis_contig16_3569_1) or (C_linearis_contig6_12978_1 and C_linearis_contig12_1897_1) or (C_linearis_contig9_16680_1) or (C_linearis_contig39_9677_1) or (C_linearis_contig83_16058_1 and C_linearis_contig16_3773_1 and C_linearis_contig117_1712_1) or (C_linearis_contig18_4315_1) or (C_linearis_contig65_13838_1) or (C_linearis_contig3_7604_1) or (C_linearis_contig49_11386_1) or (C_linearis_contig155_3483_1) or (C_linearis_contig20_5038_1) or (C_linearis_contig40_10148_1 and C_linearis_contig56_12623_1 and C_linearis_contig82_15974_1) or (C_linearis_contig64_13716_1) or (C_linearis_contig19_4527_1) or (C_linearis_contig5_11745_1 and C_linearis_contig13_2198_1) or (C_linearis_contig26_6615_1)

154. RXN-20927
   a 2'-deoxyribonucleoside 5'-triphosphate + a deoxyribonucleic acid => a deoxyribonucleic acid + 2 phosphate  (cytosol)
   Genes: (C_linearis_contig2_4865_1) or (C_linearis_contig27_6875_1) or (C_linearis_contig5_11708_1) or (C_linearis_contig64_13754_1) or (C_linearis_contig24_6180_1) or (C_linearis_contig53_12189_1 and C_linearis_contig53_12190_1) or (C_linearis_contig74_15028_1) or (C_linearis_contig52_12108_1) or (C_linearis_contig26_6630_1) or (C_linearis_contig89_16424_1) or (C_linearis_contig23_5879_1) or (C_linearis_contig41_10362_1) or (C_linearis_contig41_10344_1) or (C_linearis_contig69_14202_1) or (C_linearis_contig44_10814_1) or (C_linearis_contig24_6134_1) or (C_linearis_contig3_7594_1) or (C_linearis_contig28_7070_1) or (C_linearis_contig17_4064_1 and C_linearis_contig17_4065_1) or (C_linearis_contig2_4831_1) or (C_linearis_contig7_14620_1) or (C_linearis_contig107_1047_1) or (C_linearis_contig11_1300_1) or (C_linearis_contig7_14469_1) or (C_linearis_contig51_11922_1) or (C_linearis_contig30_8081_1) or (C_linearis_contig118_1764_1) or (C_linearis_contig113_1556_1) or (C_linearis_contig5_11650_1) or (C_linearis_contig50_11813_1) or (C_linearis_contig13_2400_1) or (C_linearis_contig43_10603_1) or (C_linearis_contig8_15638_1) or (C_linearis_contig16_3731_1) or (C_linearis_contig64_13716_1) or (C_linearis_contig71_14747_1) or (C_linearis_contig11_1273_1) or (C_linearis_contig18_4179_1) or (C_linearis_contig88_16337_1) or (C_linearis_contig49_11386_1) or (C_linearis_contig14_2903_1) or (C_linearis_contig155_3483_1) or (C_linearis_contig150_3424_1) or (C_linearis_contig19_4527_1) or (C_linearis_contig15_3189_1) or (C_linearis_contig19_4656_1) or (C_linearis_contig13_2446_1) or (C_linearis_contig43_10603_1 and C_linearis_contig24_6138_1) or (C_linearis_contig87_16318_1) or (C_linearis_contig75_15090_1) or (C_linearis_contig47_11087_1) or (C_linearis_contig3_7574_1) or (C_linearis_contig165_3820_1) or (C_linearis_contig36_9058_1) or (C_linearis_contig38_9448_1) or (C_linearis_contig105_930_1) or (C_linearis_contig35_9006_1) or (C_linearis_contig6_12952_1) or (C_linearis_contig17_4065_1) or (C_linearis_contig6_12952_1 and C_linearis_contig113_1556_1)

155. RXN0-4961
   a deoxyribonucleic acid + H2O => a 2'-deoxyribonucleoside 5'-monophosphate  (cytosol)
   Genes: (C_linearis_contig27_6875_1) or (C_linearis_contig18_4179_1) or (C_linearis_contig2_4831_1)

156. DNA joinase
   a 5'-phospho-[DNA] + a [DNA]-3'-hydroxyl + NAD+ => a deoxyribonucleic acid + AMP + β-nicotinamide D-ribonucleotide + H+  (cytosol)
   Genes: (C_linearis_contig25_6300_1) or (C_linearis_contig42_10519_1) or (C_linearis_contig1_298_1) or (C_linearis_contig69_14276_1) or (C_linearis_contig13_2272_1)

157. RXN-15712
   a [DNA]-3'-hydroxyl + a 5'-phospho-[DNA] + ADP => a deoxyribonucleic acid + AMP + phosphate  (cytosol)
   Genes: (C_linearis_contig25_6300_1) or (C_linearis_contig69_14276_1) or (C_linearis_contig1_298_1)

158. RXN-15713
   a [DNA]-3'-hydroxyl + a 5'-phospho-[DNA] + GTP => a deoxyribonucleic acid + GMP + diphosphate  (cytosol)
   Genes: (C_linearis_contig1_298_1) or (C_linearis_contig25_6300_1) or (C_linearis_contig69_14276_1)

159. oxidized purine nucleobase lesion DNA N-glycosylase
   a ring-opened 7-methylguanine in DNA + H2O => 2,6-diamino-4-hydroxy-5-(N-methyl)formamidopyrimidine + a 5'-phospho-[DNA] + a [DNA]-nucleotide-3'-phosphate + 4-oxo-2-pentenal + 2 H+  (cytosol)
   Genes: (C_linearis_contig11_1367_1) or (C_linearis_contig72_14880_1) or (C_linearis_contig23_5919_1) or (C_linearis_contig27_6706_1)

160. cis-stilbene-oxide hydrolase
   cis-stilbene oxide + H2O => (1R,2R)-1,2-diphenylethane-1,2-diol  (cytosol)
   Genes: (C_linearis_contig3_7611_1) or (C_linearis_contig3_7610_1 and C_linearis_contig28_7189_1 and C_linearis_contig3_7611_1) or (C_linearis_contig3_7610_1) or (C_linearis_contig28_7189_1)

161. 3.4.11.1-RXN
   a peptide with an N-terminal Xaa-L-proline + H2O => a proteinogenic amino acid + a peptide with an N-terminal L-proline + H+  (cytosol)
   Genes: (C_linearis_contig29_7474_1) or (C_linearis_contig62_13485_1) or (C_linearis_contig28_7240_1) or (C_linearis_contig21_5438_1) or (C_linearis_contig35_9023_1) or (C_linearis_contig27_6802_1) or (C_linearis_contig16_3670_1)

162. L-amino-acid oxidase
   a proteinogenic amino acid + H2O + dioxygen => a 2-oxo carboxylate + ammonium + hydrogen peroxide  (cytosol)
   Genes: C_linearis_contig68_14155_1

163. (R)-2-hydroxyacid:NAD+ oxidoreductase
   a 2-oxo carboxylate + NADPH + H+ => a (2R)-2-hydroxyfatty acid + NADP+  (cytosol)
   Genes: C_linearis_contig23_5848_1

164. alanine-oxo-acid transaminase
   L-alanine + a 2-oxo carboxylate <=> pyruvate + an L-amino acid  (cytosol)
   Genes: (C_linearis_contig64_13714_1) or (C_linearis_contig13_2260_1)

165. D-Alanine:2-oxoglutarate aminotransferase
   2-oxoglutarate + D-alanine <=> D-glutamate + pyruvate  (cytosol)
   Genes: C_linearis_contig43_10745_1

166. RXN-12074
   (R)-4-hydroxy-4-methyl-2-oxoglutarate <=> 2 pyruvate  (cytosol)
   Genes: C_linearis_contig38_9452_1

167. L-4-hydroxy-2-oxoglutarate aldolase
   (4S)-4-hydroxy-2-oxoglutarate <=> glyoxylate + pyruvate  (cytosol)
   Genes: C_linearis_contig31_8267_1

168. glycine dehydrogenase
   glyoxylate + ammonium + NADH + H+ => glycine + H2O + NAD+  (cytosol)
   Genes: C_linearis_contig35_9002_1

169. L-Allothreonine acetaldehyde-lyase
   L-allo-threonine <=> glycine + acetaldehyde  (cytosol)
   Genes: (C_linearis_contig114_1618_1) or (C_linearis_contig57_12662_1) or (C_linearis_contig57_12662_1 and C_linearis_contig114_1618_1)

170. S-adenosyl-L-methionine:glycine N-methyltransferase [N,N-dimethylglycine-forming]
   2 S-adenosyl-L-methionine + glycine => 2 H+ + 2 S-adenosyl-L-homocysteine + N,N-dimethylglycine  (cytosol)
   Genes: (C_linearis_contig17_3943_1) or (C_linearis_contig8_15601_1)

171. S-adenosyl-L-methionine:glycine N-methyltransferase [betaine-forming]
   3 S-adenosyl-L-methionine + glycine => 3 S-adenosyl-L-homocysteine + glycine betaine + 3 H+  (cytosol)
   Genes: (C_linearis_contig8_15601_1) or (C_linearis_contig17_3943_1)

172. RXN-20407
   glycine + γ-L-glutamyl-D-alanine + ATP => phosphate + H+ + norophthalmate + ADP  (cytosol)
   Genes: (C_linearis_contig17_3900_1) or (C_linearis_contig30_8105_1)

173. 4-hydroxy-L-threonine aldolase
   4-hydroxy-L-threonine <=> glycine + glycolaldehyde  (cytosol)
   Genes: (C_linearis_contig114_1618_1) or (C_linearis_contig57_12662_1) or (C_linearis_contig57_12662_1 and C_linearis_contig114_1618_1)

174. Glyoxylate:oxygen oxidoreductase
   glyoxylate + dioxygen + H2O => oxalate + hydrogen peroxide + H+  (cytosol)
   Genes: C_linearis_contig32_8436_1

175. glyoxylate reductase (NADP+)
   glyoxylate + NADPH + H+ => glycolate + NADP+  (cytosol)
   Genes: (C_linearis_contig43_10757_1) or (C_linearis_contig54_12352_1) or (C_linearis_contig13_2333_1)

176. glycolate dehydrogenase
   an electron-transfer quinone + glycolate => an electron-transfer quinol + glyoxylate  (cytosol)
   Genes: C_linearis_contig5_11510_1

177. ubiquinol-cytochrome-c reductase
   an electron-transfer quinol [cytosol] + 2 an oxidized c-type cytochrome [extracellular] => an electron-transfer quinone [cytosol] + 2 H+ [cytosol] + 2 a reduced c-type cytochrome [extracellular]
   Genes: (C_linearis_contig17_4020_1) or (C_linearis_contig65_13769_1) or (C_linearis_contig37_9361_1) or (C_linearis_contig38_9552_1) or (C_linearis_contig65_13825_1) or (C_linearis_contig17_4020_1 and C_linearis_contig17_4019_1) or (C_linearis_contig21_5343_1) or (C_linearis_contig181_4387_1) or (C_linearis_contig17_4019_1) or (C_linearis_contig203_5271_1)

178. DPNH diaphorase
   an electron-transfer quinone + NADH + H+ => an electron-transfer quinol + NAD+  (cytosol)
   Genes: (C_linearis_contig24_6110_1) or (C_linearis_contig112_1512_1) or (C_linearis_contig18_4279_1) or (C_linearis_contig1_400_1)

179. NADH dehydrogenase (Menaquinone 7 & cpd00418 proton)
   an electron-transfer quinone + NAD(P)H + H+ => an electron-transfer quinol + NAD(P)+  (cytosol)
   Genes: (C_linearis_contig29_7371_1) or (C_linearis_contig68_14127_1) or (C_linearis_contig3_7710_1)

180. 3beta-hydroxy-4beta-methyl-5alpha-cholest-7-ene-4alpha-
   3β-hydroxy-4β-methyl-5α-cholest-7-ene-4α-carboxylate + NAD(P)+ => 4α-methyl-5α-cholest-7-en-3-one + CO2 + NAD(P)H  (cytosol)
   Genes: (C_linearis_contig37_9397_1) or (C_linearis_contig22_5665_1) or (C_linearis_contig13_2235_1)

181. NAD(P)H2:protein-disulfide oxidoreductase
   a protein with a disulfide bond + NAD(P)H + H+ => a protein with reduced L-cysteine residues + NAD(P)+  (cytosol)
   Genes: (C_linearis_contig51_11976_1) or (C_linearis_contig48_11293_1) or (C_linearis_contig11_1315_1) or (C_linearis_contig36_9157_1) or (C_linearis_contig13_2553_1) or (C_linearis_contig52_12158_1) or (C_linearis_contig52_12072_1) or (C_linearis_contig23_5922_1) or (C_linearis_contig18_4237_1) or (C_linearis_contig64_13712_1) or (C_linearis_contig29_7482_1) or (C_linearis_contig39_9554_1) or (C_linearis_contig17_3890_1) or (C_linearis_contig60_13242_1) or (C_linearis_contig9_16515_1) or (C_linearis_contig69_14318_1) or (C_linearis_contig99_17152_1) or (C_linearis_contig26_6609_1)

182. L-aspartate:NAD+ oxidoreductase (deaminating)
   L-aspartate + H2O + NAD(P)+ => oxaloacetate + ammonium + NAD(P)H + H+  (cytosol)
   Genes: C_linearis_contig60_13240_1

183. D-Glyceraldehyde-3-phosphate:NAD+ oxidoreductase(phosphorylating)
   D-glyceraldehyde 3-phosphate + phosphate + NAD(P)+ <=> 3-phospho-D-glyceroyl phosphate + NAD(P)H + H+  (cytosol)
   Genes: (C_linearis_contig2_4983_1) or (C_linearis_contig2_4982_1)

184. beta-D-Glucose:NAD+ 1-oxoreductase
   D-glucopyranose + NAD(P)+ <=> D-glucono-1,5-lactone + NAD(P)H + H+  (cytosol)
   Genes: C_linearis_contig16_3564_1

185. D-glucose:acceptor oxidoreductase
   D-glucopyranose + an oxidized electron carrier <=> D-glucono-1,5-lactone + a reduced two electron carrier  (cytosol)
   Genes: C_linearis_contig16_3564_1

186. cholesterol 25-hydroxylase
   cholesterol + a reduced two electron carrier + dioxygen => 25-hydroxycholesterol + an oxidized electron carrier + H2O  (cytosol)
   Genes: C_linearis_contig26_6548_1

187. (25R)-3alpha,7alpha,12alpha-trihydroxy-5beta-cholestan-26-oyl-CoA:acceptor 24-oxidoreductase (24R-hydroxylating)
   H2O + an oxidized electron carrier + (25R)-3α,7α,12α-trihydroxy-5β-cholestanoyl-CoA <=> (24R,25R)-3α,7α,12α,24-tetrahydroxy-5β-cholestanoyl CoA + a reduced two electron carrier  (cytosol)
   Genes: (C_linearis_contig4_9938_1) or (C_linearis_contig21_5360_1)

188. (13,14)-all-trans-retinol saturase
   all-trans-retinol + a reduced two electron carrier => all-trans-13,14-dihydroretinol + an oxidized electron carrier  (cytosol)
   Genes: C_linearis_contig24_6221_1

189. 2-hydroxyglutarate dehydrogenase
   (S)-2-hydroxyglutarate + an oxidized electron carrier <=> 2-oxoglutarate + a reduced two electron carrier  (cytosol)
   Genes: (C_linearis_contig4_9757_1) or (C_linearis_contig24_6153_1) or (C_linearis_contig30_8113_1)

190. phytanoyl-CoA, 2-oxoglutarate:oxygen oxidoreductase
   phytanoyl-CoA + 2-oxoglutarate + dioxygen => 2-hydroxyphytanoyl-CoA + succinate + CO2  (cytosol)
   Genes: (C_linearis_contig13_2436_1) or (C_linearis_contig24_6055_1)

191. collagen proline hydroxylase
   a [hypoxia inducible factor (HIF) α subunit]-L-proline + 2-oxoglutarate + dioxygen => a [hypoxia inducible factor (HIF) α subunit]-trans 4-hyroxy-L-proline + succinate + CO2  (cytosol)
   Genes: (C_linearis_contig37_9419_1) or (C_linearis_contig20_5218_1)

192. HIF hydroxylase
   a [hypoxia inducible factor (HIF) α subunit]-L-asparagine + 2-oxoglutarate + dioxygen => a [hypoxia inducible factor (HIF) α subunit]-(3S)-hydroxy-L-asparagine + succinate + CO2  (cytosol)
   Genes: (C_linearis_contig35_8968_1) or (C_linearis_contig25_6316_1) or (C_linearis_contig58_12746_1) or (C_linearis_contig6_13122_1) or (C_linearis_contig35_8969_1)

193. oxidative DNA demethylase
   a methylated nucleobase within DNA + dioxygen + 2-oxoglutarate => a nucleobase within DNA + CO2 + formaldehyde + succinate  (cytosol)
   Genes: (C_linearis_contig15_3097_1) or (C_linearis_contig63_13625_1 and C_linearis_contig63_13624_1) or (C_linearis_contig14_2836_1) or (C_linearis_contig63_13625_1) or (C_linearis_contig71_14828_1) or (C_linearis_contig41_10340_1) or (C_linearis_contig63_13624_1) or (C_linearis_contig41_10341_1) or (C_linearis_contig17_4018_1)

194. [histone-H3]-lysine-36 demethylase
   2 dioxygen + a [histone H3] N6,N6-dimethyl-L-lysine-36 + 2 2-oxoglutarate => a [histone H3]-L-lysine-36 + 2 succinate + 2 formaldehyde + 2 CO2  (cytosol)
   Genes: (C_linearis_contig22_5636_1) or (C_linearis_contig40_10215_1) or (C_linearis_contig25_6316_1) or (C_linearis_contig26_6625_1) or (C_linearis_contig4_9748_1) or (C_linearis_contig72_14854_1) or (C_linearis_contig35_8969_1 and C_linearis_contig58_12746_1 and C_linearis_contig44_10776_1 and C_linearis_contig35_8968_1) or (C_linearis_contig28_7114_1) or (C_linearis_contig72_14861_1) or (C_linearis_contig50_11861_1) or (C_linearis_contig35_8969_1) or (C_linearis_contig6_13122_1) or (C_linearis_contig58_12746_1) or (C_linearis_contig91_16839_1) or (C_linearis_contig101_724_1) or (C_linearis_contig35_8968_1) or (C_linearis_contig30_8030_1) or (C_linearis_contig22_5586_1 and C_linearis_contig22_5587_1) or (C_linearis_contig22_5586_1) or (C_linearis_contig44_10776_1) or (C_linearis_contig58_12746_1 and C_linearis_contig44_10776_1) or (C_linearis_contig27_6914_1)

195. RXN-20619
   3 S-adenosyl-L-methionine + a [histone H3]-L-lysine-36 => 3 S-adenosyl-L-homocysteine + a [histone H3] N6,N6,N6-trimethyl-L-lysine-36 + 3 H+  (cytosol)
   Genes: (C_linearis_contig1_265_1) or (C_linearis_contig82_16001_1) or (C_linearis_contig16_3570_1) or (C_linearis_contig34_8837_1) or (C_linearis_contig29_7292_1) or (C_linearis_contig47_11127_1) or (C_linearis_contig107_1024_1) or (C_linearis_contig50_11764_1 and C_linearis_contig68_14143_1) or (C_linearis_contig18_4365_1) or (C_linearis_contig8_15534_1) or (C_linearis_contig3_7774_1) or (C_linearis_contig17_3895_1) or (C_linearis_contig117_1729_1) or (C_linearis_contig7_14565_1) or (C_linearis_contig107_1051_1) or (C_linearis_contig42_10414_1) or (C_linearis_contig8_15530_1) or (C_linearis_contig34_8836_1) or (C_linearis_contig28_7200_1) or (C_linearis_contig53_12250_1) or (C_linearis_contig3_7673_1) or (C_linearis_contig68_14143_1) or (C_linearis_contig34_8765_1) or (C_linearis_contig79_15436_1) or (C_linearis_contig73_14970_1) or (C_linearis_contig8_15811_1) or (C_linearis_contig71_14743_1 and C_linearis_contig71_14744_1) or (C_linearis_contig13_2492_1) or (C_linearis_contig50_11764_1) or (C_linearis_contig3_7630_1) or (C_linearis_contig88_16383_1) or (C_linearis_contig31_8301_1) or (C_linearis_contig37_9240_1) or (C_linearis_contig21_5320_1) or (C_linearis_contig2_4682_1) or (C_linearis_contig8_15838_1) or (C_linearis_contig8_15533_1) or (C_linearis_contig80_15855_1) or (C_linearis_contig107_1051_1 and C_linearis_contig117_1729_1) or (C_linearis_contig7_14606_1) or (C_linearis_contig14_2829_1) or (C_linearis_contig91_16794_1) or (C_linearis_contig71_14744_1) or (C_linearis_contig9_16487_1) or (C_linearis_contig71_14745_1) or (C_linearis_contig71_14743_1) or (C_linearis_contig71_14766_1) or (C_linearis_contig11_1341_1) or (C_linearis_contig17_3942_1) or (C_linearis_contig31_8274_1) or (C_linearis_contig22_5605_1) or (C_linearis_contig115_1644_1) or (C_linearis_contig9_16616_1) or (C_linearis_contig21_5354_1) or (C_linearis_contig71_14743_1 and C_linearis_contig71_14766_1 and C_linearis_contig71_14745_1 and C_linearis_contig71_14744_1) or (C_linearis_contig21_5324_1) or (C_linearis_contig15_3399_1) or (C_linearis_contig10_539_1) or (C_linearis_contig47_11110_1)

196. RXN-14538
   7-[(3S)-(3-amino-3-carboxypropyl)]-wyosine37 in tRNAPhe + 2-oxoglutarate + dioxygen => 7-(2-hydroxy-3-amino-3-carboxypropyl)-wyosine37 in tRNAPhe + succinate + CO2  (cytosol)
   Genes: C_linearis_contig56_12555_1

197. RXN-14539
   S-adenosyl-L-methionine + 7-(2-hydroxy-3-amino-3-carboxypropyl)-wyosine37 in tRNAPhe => 7-[4-methoxy-(2-hydroxy-3-amino-3-carboxypropyl)]-wyosine37 in tRNAPhe + S-adenosyl-L-homocysteine  (cytosol)
   Genes: C_linearis_contig56_12555_1

198. RXN-14540
   S-adenosyl-L-methionine + 7-[4-methoxy-(2-hydroxy-3-amino-3-carboxypropyl)]-wyosine37 in tRNAPhe + CO2 => 2-hydroxy-wybutosine37 in tRNAPhe + S-adenosyl-L-homocysteine + 2 H+  (cytosol)
   Genes: C_linearis_contig56_12555_1

199. (S)-alpha-hydroxyglutarate dehydrogenase
   (S)-2-hydroxyglutarate + NAD+ <=> 2-oxoglutarate + NADH + H+  (cytosol)
   Genes: (C_linearis_contig113_1569_1) or (C_linearis_contig62_13465_1) or (C_linearis_contig101_742_1) or (C_linearis_contig55_12497_1)

200. RXN-18432
   (R)-2-hydroxyglutarate + pyruvate <=> 2-oxoglutarate + (R)-lactate  (cytosol)
   Genes: (C_linearis_contig4_9757_1) or (C_linearis_contig24_6153_1)

201. RXN-18433
   (R)-2-hydroxyglutarate + oxaloacetate <=> 2-oxoglutarate + (R)-malate  (cytosol)
   Genes: (C_linearis_contig4_9757_1) or (C_linearis_contig24_6153_1)

202. oxidative DNA demethylase
   an N1-methyladenine in DNA + 2-oxoglutarate + dioxygen => an adenine in DNA + CO2 + formaldehyde + succinate  (cytosol)
   Genes: (C_linearis_contig15_3097_1) or (C_linearis_contig63_13625_1 and C_linearis_contig63_13624_1) or (C_linearis_contig41_10340_1) or (C_linearis_contig63_13624_1) or (C_linearis_contig17_4018_1) or (C_linearis_contig14_2836_1) or (C_linearis_contig71_14828_1) or (C_linearis_contig63_13625_1) or (C_linearis_contig41_10341_1)

203. oxidative DNA demethylase
   an N3-methylcytosine in DNA + 2-oxoglutarate + dioxygen => a cytosine in DNA + CO2 + formaldehyde + succinate + H+  (cytosol)
   Genes: (C_linearis_contig63_13625_1 and C_linearis_contig63_13624_1) or (C_linearis_contig41_10340_1) or (C_linearis_contig14_2836_1) or (C_linearis_contig15_3097_1) or (C_linearis_contig63_13625_1) or (C_linearis_contig41_10341_1) or (C_linearis_contig71_14828_1) or (C_linearis_contig63_13624_1) or (C_linearis_contig17_4018_1)

204. DNA (cytosine-5-)-methyltransferase
   S-adenosyl-L-methionine + a cytosine in DNA => a 5-methylcytosine in DNA + S-adenosyl-L-homocysteine + H+  (cytosol)
   Genes: (C_linearis_contig4_10013_1) or (C_linearis_contig119_1778_1) or (C_linearis_contig6_13037_1)

205. single-stranded DNA(cytosine) aminohydrolase
   a cytosine in DNA + H2O => a uracil in DNA + ammonia  (cytosol)

206. UDG (ambiguous)
   a uracil in DNA + H2O => a DNA containing an apurinic/apyrimidinic site + uracil  (cytosol)
   Genes: (C_linearis_contig49_11384_1) or (C_linearis_contig40_10184_1)

207. dihydropyrimidine dehydrogenase (NAD+)
   5,6-dihydrouracil + NAD+ <=> uracil + NADH + H+  (cytosol)
   Genes: C_linearis_contig1_244_1

208. oxidative DNA demethylase
   1-methyl-dAMP + 2-oxoglutarate + dioxygen => dAMP + formaldehyde + succinate + CO2  (cytosol)
   Genes: (C_linearis_contig63_13625_1 and C_linearis_contig63_13624_1) or (C_linearis_contig14_2836_1) or (C_linearis_contig41_10340_1) or (C_linearis_contig71_14828_1) or (C_linearis_contig63_13624_1) or (C_linearis_contig15_3097_1) or (C_linearis_contig63_13625_1) or (C_linearis_contig41_10341_1) or (C_linearis_contig17_4018_1)

209. RXN-20594
   a [histone H3] N6,N6,N6-trimethyl-L-lysine-4 + 3 2-oxoglutarate + 3 dioxygen => a [histone H3]-L-lysine-4 + 3 succinate + 3 formaldehyde + 3 CO2  (cytosol)
   Genes: (C_linearis_contig17_4011_1 and C_linearis_contig14_2714_1) or (C_linearis_contig22_5636_1) or (C_linearis_contig17_4011_1 and C_linearis_contig14_2714_1 and C_linearis_contig15_3264_1) or (C_linearis_contig22_5726_1 and C_linearis_contig22_5727_1) or (C_linearis_contig25_6514_1)